A KEGG organism pathway
Organism: Gemella sp. oral taxon 928 (Prokaryotes > Bacteria > Bacilli > Gemella)
The steps and any description are KEGG's general ones. This genome's genes are matched to them by orthology.

[Reaction sequence 1 (genes listed for only part of it)]
(1) GTP => Formamidopyrimidine nucleoside triphosphate. GTP + H2O <=> Formamidopyrimidine nucleoside triphosphate (R00428, EC 3.5.4.16). Catalysed by GTP cyclohydrolase IA: AXE85_03960.
(2) Formamidopyrimidine nucleoside triphosphate => 2,5-Diaminopyrimidine nucleoside triphosphate. Formamidopyrimidine nucleoside triphosphate + H2O <=> 2,5-Diaminopyrimidine nucleoside triphosphate + Formate (R05046, EC 3.5.4.16). Catalysed by GTP cyclohydrolase IA: AXE85_03960.
(3) 2,5-Diaminopyrimidine nucleoside triphosphate <=> 2,5-Diamino-6-(5'-triphosphoryl-3',4'-trihydroxy-2'-oxopentyl)-amino-4-oxopyrimidine (R05048, EC 3.5.4.16). Catalysed by GTP cyclohydrolase IA: AXE85_03960.
(4) 2,5-Diamino-6-(5'-triphosphoryl-3',4'-trihydroxy-2'-oxopentyl)-amino-4-oxopyrimidine => 7,8-Dihydroneopterin 3'-triphosphate. 7,8-Dihydroneopterin 3'-triphosphate + H2O <=> 2,5-Diamino-6-(5'-triphosphoryl-3',4'-trihydroxy-2'-oxopentyl)-amino-4-oxopyrimidine (R04639, EC 3.5.4.16). Catalysed by GTP cyclohydrolase IA: AXE85_03960.
(5) 7,8-Dihydroneopterin 3'-triphosphate => Dihydroneopterin phosphate. Reaction R04638. No gene is listed for this step.
(6) Dihydroneopterin phosphate => 7,8-Dihydroneopterin. Reaction R04621. No gene is listed for this step.
(7) 7,8-Dihydroneopterin => 6-(Hydroxymethyl)-7,8-dihydropterin. 7,8-Dihydroneopterin <=> Glycolaldehyde + 6-(Hydroxymethyl)-7,8-dihydropterin (R03504, EC 4.1.2.25). Catalysed by 7,8-dihydroneopterin aldolase/epimerase/oxygenase: AXE85_06600.
(8) 6-(Hydroxymethyl)-7,8-dihydropterin => 6-Hydroxymethyl-7,8-dihydropterin diphosphate. ATP + 6-(Hydroxymethyl)-7,8-dihydropterin <=> AMP + 6-Hydroxymethyl-7,8-dihydropterin diphosphate (R03503, EC 2.7.6.3). Catalysed by 2-amino-4-hydroxy-6-hydroxymethyldihydropteridine diphosphokinase: AXE85_06595.
(9) From the product of step 7: 6-(Hydroxymethyl)-7,8-dihydropterin => Dihydropteroate. 6-(Hydroxymethyl)-7,8-dihydropterin + 4-Aminobenzoate <=> Dihydropteroate + H2O (R03066, EC 2.5.1.15). Catalysed by dihydropteroate synthase: AXE85_08045.
(10) From the product of step 8: 6-Hydroxymethyl-7,8-dihydropterin diphosphate => Dihydropteroate. 6-Hydroxymethyl-7,8-dihydropterin diphosphate + 4-Aminobenzoate <=> Diphosphate + Dihydropteroate (R03067, EC 2.5.1.15). Catalysed by dihydropteroate synthase: AXE85_08045.
(11) Dihydropteroate => Dihydrofolate. ATP + Dihydropteroate + L-Glutamate <=> ADP + Orthophosphate + Dihydrofolate (R02237, EC 6.3.2.12, 6.3.2.17). Catalysed by dihydrofolate synthase / folylpolyglutamate synthase: AXE85_08050.
(12) Dihydrofolate <=> Tetrahydrofolate. Reaction R00936 or R00939. No gene is listed for this step.

[Further reactions]
* 7,8-Dihydroneopterin => 7,8-Dihydroxanthopterin. 7,8-Dihydroneopterin + Oxygen <=> 7,8-Dihydroxanthopterin + Formate + Glycolaldehyde (R11037, EC 1.13.11.81). Catalysed by 7,8-dihydroneopterin aldolase/epimerase/oxygenase: AXE85_06600.
* 7,8-Dihydroneopterin <=> 7,8-Dihydromonapterin (R11073, EC 5.1.99.8). Catalysed by 7,8-dihydroneopterin aldolase/epimerase/oxygenase: AXE85_06600.
* Tetrahydrofolate <=> THF-L-glutamate. ATP + Tetrahydrofolate + L-Glutamate <=> ADP + Orthophosphate + THF-L-glutamate (R00942, EC 6.3.2.17). Catalysed by dihydrofolate synthase / folylpolyglutamate synthase: AXE85_08050.
* THF-polyglutamate <=> THF-polyglutamate. ATP + THF-polyglutamate(n) + L-Glutamate <=> ADP + Orthophosphate + THF-polyglutamate(n+1) (R04241, EC 6.3.2.17). Catalysed by dihydrofolate synthase / folylpolyglutamate synthase: AXE85_08050.

Name of this pathway: Folate biosynthesis - Gemella sp. oral taxon 928
KEGG pathway got00790
Class: Metabolism > Metabolism of cofactors and vitamins
